Organism: Leptospira hartskeerlii. Proteins placed by automatic annotation (unreviewed entries).

Sub-pathway: pyridoxine 5'-phosphate from D-erythrose 4-phosphate
Step 3 of 5: phosphoserine transaminase (EC 2.6.1.52). Genes: serC (CH357_02085, A0A2M9XI51)
  O-phospho-L-serine + 2-oxoglutarate = 3-phosphooxypyruvate + L-glutamate [RHEA:14329]
  4-(phosphooxy)-L-threonine + 2-oxoglutarate = (R)-3-hydroxy-2-oxo-4-phosphooxybutanoate + L-glutamate [RHEA:16573]
Step 5 of 5: pyridoxine 5'-phosphate synthase (EC 2.6.99.2). Genes: pdxJ (CH357_15825, A0A2M9XAQ4)
  3-amino-2-oxopropyl phosphate + 1-deoxy-D-xylulose 5-phosphate = pyridoxine 5'-phosphate + phosphate + 2 H2O + H(+) [RHEA:15265]

Pathway: pyridoxine 5'-phosphate biosynthesis (cofactor biosynthesis) in Leptospira hartskeerlii.
